Organism: Boechera stricta
Source: BstrictaCyc enzyme list, placed on PMN pathways by enzyme name (computationally predicted pathway/genome database)

Reactions in order:
1. a tetrahydrofolate + ATP + formate <=> an N10-formyltetrahydrofolate + ADP + phosphate (EC 6.3.4.3)
   enzyme: formate:tetrahydropteroylpolyglutamate ligase, encoded by Bostr.26675s0127
2. an N10-formyltetrahydrofolate + L-glutamate + ATP => an N10-formyltetrahydrofolate + ADP + phosphate (EC 6.3.2.17)
   enzyme: 10-formyl-tetrahydrofolylpolyglutamate synthetase, encoded by Bostr.22252s0047, Bostr.13129s0375, Bostr.20505s0188
3. L-serine + a tetrahydrofolate <=> glycine + a 5,10-methylenetetrahydrofolate + H2O (EC 2.1.2.1)
   enzyme: 5,10-methylenetetrahydrofolate:glycine hydroxymethyltransferase, encoded by Bostr.15697s0093, Bostr.6773s0008, Bostr.5942s0001, Bostr.29827s0143, Bostr.9017s0019, Bostr.9017s0022, Bostr.12659s0054, Bostr.25542s0227
4. a 5,10-methylenetetrahydrofolate + L-glutamate + ATP => a 5,10-methylenetetrahydrofolate + ADP + phosphate (EC 6.3.2.17)
   no enzyme is linked to this step in the database
5. a tetrahydrofolate + L-glutamate + ATP => a tetrahydrofolate + ADP + phosphate (EC 6.3.2.17)
   enzyme: folylpoly-alpha-glutamate synthetase, encoded by Bostr.22252s0047, Bostr.13129s0375, Bostr.20505s0188

Genes (12): Bostr.26675s0127, Bostr.22252s0047, Bostr.13129s0375, Bostr.20505s0188, Bostr.15697s0093, Bostr.6773s0008, Bostr.5942s0001, Bostr.29827s0143, Bostr.9017s0019, Bostr.9017s0022, Bostr.12659s0054, Bostr.25542s0227

Pathway name: folate polyglutamylation

Identifier: PWY-2161
Pathway class: Folate Biosynthesis
Evidence in the reference record: experimental

Summary (from the reference record of this pathway):
General background: Folates act as carriers of one-carbon units in bacterial, mammalian and plant tissues and have been found central to the biosynthesis of various elemental compounds, including glycine, methionine, formylmethionine, thymidylate, pantothenate and purine nucleotides [PMID 11337394]. Polyglutamylation of folates up to seven glutamates appears to be crucial since the turnover rate of those compounds is markedly increased [PMID 9190084] and meets the high demands for folates as observed in plants [PMID 11960743]. The turnover of polyglutamylated folates is realized in various pathways (see folate polyglutamylation II) ensuring the recycling and interconversion of those at high costs produced metabolites. The broad variety of folates biosynthesized in tetrahydrofolate biosynthesis II or folate transformations II form the substrates for the polyglutamylation (this pathway) and the pathway transforming the various folate species (see folate transformations I). About the pathway: Polyglutamylation probably takes place after the reduction step of dihydrofoalate to tetrahydrofolate inclusive the subsequent conversion of related derivatives. The addition of glutamate residues to folate occurs via γ-carboxy-links that represent a specific bond which cannot be cleaved by peptidases or proteases specific for α-carboxyl-linked peptide bonds and require the catalytic specificity of gamma-glutamyl hydrolase. The serine hydroxymethyltransferase converts 5,10-methylene-THF to tetrahydrofolate and possesses also a second catalytic activity converting 5,10-methenyl-tetrahydrofolate to 5-formyl-tetrahydrofolate in the presence of glycine [PMID 2201683] [PMID 1536856]. In the next reaction(s) folylpolyglutamate synthase catalyzes the stepwise formation of polyglutamates from various folates [PMID 11752472] which range from terahydrofolate polyglutamates over N10formyl-tetrahydrofolates to 5,10-methylene-tetrahydrofolates. The intermediary step of the reversible formation of N10formyl-tetrahydrofolate from tetrahydrofolate is carried out by formate-tetrahydrofolate ligase (syn. 10-formyl-THF synthetase) which has been demonstrated to possess a monofunctional activity in plants in contrast to the trifunctional complex in other eucaryotes [PMID 1644815] [PMID 12668769].
